Glutathione metabolism - Haemophilus seminalis
KEGG pathway hsem00480
Organism: Haemophilus seminalis (Prokaryotes > Bacteria > other Gammaproteobacteria > Haemophilus)
The steps and any description are KEGG's general ones. This genome's genes are matched to them by orthology.
Class: Metabolism > Metabolism of other amino acids

[Reactions]
* L-Glutamate => gamma-L-Glutamyl-L-cysteine. ATP + L-Glutamate + L-Cysteine <=> ADP + Orthophosphate + gamma-L-Glutamyl-L-cysteine (R00894, EC 6.3.2.2). Catalysed by glutamate---cysteine ligase / glutathione synthase: gshAB (L3077_08470).
* gamma-L-Glutamyl-L-cysteine => Glutathione. ATP + gamma-L-Glutamyl-L-cysteine + Glycine <=> ADP + Orthophosphate + Glutathione (R00497, EC 6.3.2.3). Catalysed by glutamate---cysteine ligase / glutathione synthase: gshAB.
* NADPH + Glutathione disulfide => NADP+ + Glutathione. 2 Glutathione + NADP+ <=> Glutathione disulfide + NADPH + H+ (R00115, EC 1.8.1.7). Catalysed by glutathione reductase (NADPH): gorA (L3077_03340).
* Cys-Gly => Glycine + L-Cysteine. Cys-Gly + H2O <=> L-Cysteine + Glycine (R00899, EC 3.4.11.1, 3.4.11.2, 3.4.11.23, 3.4.13.-). Catalysed by leucyl aminopeptidase: L3077_07765; aminopeptidase N: pepN (L3077_06765); dipeptidase D: pepD (L3077_01285); PepB aminopeptidase: pepB (L3077_00965).
* Spermidine + Glutathione => Glutathionylspermidine. ATP + Glutathione + Spermidine <=> ADP + Orthophosphate + Glutathionylspermidine (R01917, EC 6.3.1.8). Catalysed by glutathionylspermidine amidase/synthetase: gss (L3077_03535).
* Glutathionylspermidine => Spermidine + Glutathione. Glutathionylspermidine + H2O <=> Glutathione + Spermidine (R01918, EC 3.5.1.78). Catalysed by glutathionylspermidine amidase/synthetase: gss.
* R-S-Cysteinylglycine => S-Substituted L-cysteine + Glycine. R-S-Cysteinylglycine + H2O <=> S-Substituted L-cysteine + Glycine (R04951, EC 3.4.11.1, 3.4.11.2, 3.4.11.23, 3.4.13.-). Catalysed by leucyl aminopeptidase: L3077_07765; aminopeptidase N: pepN; dipeptidase D: pepD; PepB aminopeptidase: pepB.
* Glutathione => Glutathione disulfide. 2 Glutathione + ROOH <=> Glutathione disulfide + H2O + ROH (R12578, EC 1.11.1.27). Catalysed by glutathione-dependent peroxiredoxin: L3077_01915.
* NADP+ => NADPH. 6-Phospho-D-gluconate + NADP+ <=> D-Ribulose 5-phosphate + CO2 + NADPH + H+ (R01528, EC 1.1.1.44). Catalysed by 6-phosphogluconate dehydrogenase: gnd (L3077_01290).
* NADP+ => NADPH. beta-D-Glucose 6-phosphate + NADP+ <=> D-Glucono-1,5-lactone 6-phosphate + NADPH + H+ (R02736, EC 1.1.1.363, 1.1.1.49). Catalysed by glucose-6-phosphate 1-dehydrogenase: zwf (L3077_01325).
